BRI3BP
Organism: Homo sapiens
Evidence: text mining, prediction, high-throughput screens or automatic expansion of pathway diagrams; not curated as such by hand
Identifier: Q8WY22
Protein name: BRI3-binding protein

Text-mined or predicted regulation:
1. Transcription factors without a cited paper, each regulates transcription of BRI3BP: CEBPA, CTCF, E2F4, ESR1, ETS1, FOXA1, GATA3, HNF4A, STAT1, TFAP2C [PAZAR, DoRothEA confidence D]; E2F1 [ENCODE-proximal]

Intercellular roles and location: intracellular, transmembrane